Coenzyme metabolism > iron-sulfur cluster assembly machinery > plastidial SUF system > assembly phase > SUF-BCD scaffold complex > component SUF-D
Amborella trichopoda, MapMan bin assignment (PLAZA 5.0)

Identifier: 7.11.1.1.1.3
Parent bin: Coenzyme metabolism > iron-sulfur cluster assembly machinery > plastidial SUF system > assembly phase > SUF-BCD scaffold complex

Genes assigned to this bin (1):
- ATR0680G232
